Organism: Massiliimalia timonensis. Proteins placed by automatic annotation (unreviewed entries).

Sub-pathway: phenylpyruvate from prephenate
Step 1 of 1: prephenate dehydratase (EC 4.2.1.51). Genes: H8702_03265 (A0A8J6P000)
  prephenate + H(+) = 3-phenylpyruvate + CO2 + H2O [RHEA:21648]

Pathway: L-phenylalanine biosynthesis (amino-acid biosynthesis) in Massiliimalia timonensis.
